D3ZCD6
Organism: Rattus norvegicus (translated from human by orthology)
Evidence: text mining, prediction, high-throughput screens or automatic expansion of pathway diagrams; not curated as such by hand
Identifier: D3ZCD6

Text-mined or predicted regulation:
Runx1 regulates transcription of D3ZCD6 [PAZAR, DoRothEA confidence D; PMID 20019798]
Transcription factors without a cited paper, each regulates transcription of D3ZCD6: A0A8I5ZMQ8, Egr1, Ets1, Foxa1, Tal1, Tfap2c [PAZAR, DoRothEA confidence D]